Organism: Chenopodium quinoa
Source: MapMan bin assignment (PLAZA 5.0)

Phospholipid:sterol acyltransferase (2):
LOC110689744 LOC110727983

Acyl-CoA:cholesterol acyltransferase (9):
- AUR62024756
- AUR62015913
- AUR62012794
- LOC110731139 (acyl-CoA--sterol O-acyltransferase 1-like)
- AUR62012787
- AUR62024757
- AUR62021865
- AUR62012792
- AUR62015914

MapMan bin: Lipid metabolism > phytosterol biosynthesis > phytosterol esterification
Identifier: 5.5.4
Parent bin: Lipid metabolism > phytosterol biosynthesis
Child terms with annotated genes: Lipid metabolism > phytosterol biosynthesis > phytosterol esterification > phospholipid:sterol acyltransferase (2); Lipid metabolism > phytosterol biosynthesis > phytosterol esterification > acyl-CoA:cholesterol acyltransferase (9)
